RNA processing > pre-mRNA splicing > U2-type-intron-specific major spliceosome > U5 small nuclear ribonucleoprotein particle (snRNP) > protein factor (PRPF6/PRP1/STA1)
Setaria italica, MapMan bin assignment (PLAZA 5.0)

Identifier: 16.2.1.4.5
Parent bin: RNA processing > pre-mRNA splicing > U2-type-intron-specific major spliceosome > U5 small nuclear ribonucleoprotein particle (snRNP)

Genes assigned to this bin (2):
- Seita.3G246400
- Seita.9G205300
